MapMan bin: RNA processing > pre-mRNA splicing > spliceosome-associated non-snRNP MOS4-associated complex (MAC) > associated components > component SKIP/MAC6
Species: Citrus clementina
Database: MapMan bin assignment (PLAZA 5.0)
Identifier: 16.2.5.2.2
Parent bin: RNA processing > pre-mRNA splicing > spliceosome-associated non-snRNP MOS4-associated complex (MAC) > associated components

Genes assigned to this bin (3):
- LOC18039372 (SNW/SKI-interacting protein A)
- LOC18038973 (SNW/SKI-interacting protein)
- LOC18039466 (SNW/SKI-interacting protein A)
